# Cell wall organisation > sporopollenin > biosynthesis > fatty acyl-CoA reductase (MS2)

Organism: Malus domestica
Source: MapMan bin assignment (PLAZA 5.0)

Genes assigned to this bin (1):
- MD14G1051100

Identifier: 21.8.1.4
Parent bin: Cell wall organisation > sporopollenin > biosynthesis
